Cysteine Metabolism in Acinetobacter populi PBJ7
Subsystem of EMBL GEMs Acinetobacter populi PBJ7, a genome-scale metabolic model of Acinetobacter populi PBJ7. It holds 12 reactions and 21 genes.
The model file names no subsystems; reactions are grouped by the subsystem or pathway that their identifiers have in BiGG, VMH, KEGG or MetaCyc, so a group may be only a fragment of its pathway.

1. Alanyl aminopeptidase (cys-gly) (AMPTASECG), EC 3.4.13.18
   Cys-Gly + H2O → L-Cysteine + Glycine  (cytosol)
   Genes: WP_087619783.1 or WP_087619935.1 or WP_087620065.1 or WP_087621323.1 or WP_087621447.1

2. Cysteine Desulfhydrase (CYSDS), EC 4.4.1.8
   L-Cysteine + H2O → Hydrogen sulfide + Ammonium + Pyruvate  (cytosol)
   Genes: WP_087620015.1 or WP_087621451.1

3. Cysteine synthase (CYSS), EC 2.5.1.65
   O-Acetyl-L-serine + Hydrogen sulfide → Acetate + L-Cysteine + H+  (cytosol)
   Genes: WP_087619789.1 or WP_087621890.1

4. Cysteine desulfurase (CYSDSF)
   L-Cysteine → L-Alanine + Sulfur  (cytosol)
   Genes: WP_087619935.1

5. Sulfate adenyltransferase (SADT2), EC 2.7.7.4
   ATP + GTP + H2O + Sulfate → Adenosine 5'-phosphosulfate + GDP + Phosphate + Diphosphate  (cytosol)
   Genes: WP_087619630.1

6. Adenylyl-sulfate kinase (ADSK), EC 2.7.1.25
   Adenosine 5'-phosphosulfate + ATP → ADP + H+ + 3'-Phosphoadenylyl sulfate  (cytosol)
   Genes: WP_087621052.1

7. Phosphoadenylyl-sulfate reductase (thioredoxin) (PAPSR), EC 1.8.4.8
   3'-Phosphoadenylyl sulfate + Reduced thioredoxin → 2 H+ + Adenosine 3',5'-bisphosphate + Sulfite + Oxidized thioredoxin  (cytosol)
   Genes: WP_087618989.1 or WP_087621611.1 or WP_087621842.1 or (WP_087618989.1 and WP_087621611.1) or (WP_087621611.1 and WP_087621842.1)

8. 3',5'-bisphosphate nucleotidase (BPNT), EC 3.1.3.7
   H2O + Adenosine 3',5'-bisphosphate → AMP + Phosphate  (cytosol)
   Genes: WP_087620784.1 or WP_087621666.1

9. Phosphoadenylyl-sulfate reductase (glutaredoxin) (PAPSR2), EC 1.8.4.8
   Glutaredoxin (reduced) + 3'-Phosphoadenylyl sulfate → Glutaredoxin (oxidized) + 2 H+ + Adenosine 3',5'-bisphosphate + Sulfite  (cytosol)
   Genes: WP_087619145.1 or WP_087620779.1 or WP_087621611.1 or (WP_087619145.1 and WP_087621611.1) or (WP_087619906.1 and WP_087621611.1) or (WP_087620779.1 and WP_087621611.1)

10. Serine O-acetyltransferase (SERAT), EC 2.3.1.30
   Acetyl-CoA + L-Serine ⇌ O-Acetyl-L-serine + CoA  (cytosol)
   Genes: WP_087620157.1 or WP_087620548.1

11. O-acetyl-L-serine sulfhydrylase (SLCYSS), EC 2.5.1.47
   O-Acetyl-L-serine + Thiosulfate → Acetate + S-Sulfo-L-cysteine  (cytosol)
   Genes: WP_087621890.1

12. S-sulfo-L-cysteine sulfite lyase (SCYSSL)
   2 Reduced glutathione + S-Sulfo-L-cysteine → L-Cysteine + Oxidized glutathione + H+ + Sulfite  (cytosol)

Genes: WP_087621052.1, WP_087619783.1, WP_087619935.1, WP_087620065.1, WP_087621323.1, WP_087621447.1, WP_087620784.1, WP_087621666.1, WP_087620015.1, WP_087621451.1, WP_087619789.1, WP_087621890.1, WP_087618989.1, WP_087621611.1, WP_087621842.1, WP_087619145.1, WP_087620779.1, WP_087619906.1, WP_087619630.1, WP_087620157.1, WP_087620548.1